Cyanoamino acid metabolism - Streptomyces rimosus
KEGG pathway srim00460
Organism: Streptomyces rimosus (Prokaryotes > Bacteria > Actinomycetota > Streptomyces)
The steps and any description are KEGG's general ones. This genome's genes are matched to them by orthology.
Class: Metabolism > Metabolism of other amino acids

[Reactions]
alpha-Aminopropiononitrile => Alanine. alpha-Aminopropiononitrile + 2 H2O <=> Alanine + Ammonia (R03542, EC 3.5.5.1). Catalysed by nitrilase: CP984_38620.
gamma-Amino-gamma-cyanobutanoate => Glutamate. gamma-Amino-gamma-cyanobutanoate + 2 H2O <=> Glutamate + Ammonia (R01887, EC 3.5.5.1). Catalysed by nitrilase: CP984_38620.
L-Asparagine => L-Aspartate. L-Asparagine + H2O <=> L-Aspartate + Ammonia (R00485, EC 3.5.1.1). Catalysed by L-asparaginase / beta-aspartyl-peptidase: CP984_06455.
3-Cyano-L-alanine => gamma-Glutamyl-beta-cyanoalanine. 3-Cyano-L-alanine + L-Glutamate <=> gamma-Glutamyl-beta-cyanoalanine + H2O (R03970, EC 2.3.2.2). Catalysed by gamma-glutamyltranspeptidase / glutathione hydrolase: CP984_07275, ggt (CP984_07400).
3-Aminopropiononitrile => gamma-Glutamyl-beta-aminopropiononitrile. 3-Aminopropiononitrile + L-Glutamate <=> gamma-Glutamyl-beta-aminopropiononitrile + H2O (R03971, EC 2.3.2.2). Catalysed by gamma-glutamyltranspeptidase / glutathione hydrolase: CP984_07275, ggt.
Dhurrin => (S)-4-Hydroxymandelonitrile. Dhurrin + H2O <=> (S)-4-Hydroxymandelonitrile + beta-D-Glucose (R10035, EC 3.2.1.21). Catalysed by beta-glucosidase: CP984_28065; beta-glucosidase: CP984_26085, CP984_27480.
Glycine <=> L-Serine. 5,10-Methylenetetrahydrofolate + Glycine + H2O <=> Tetrahydrofolate + L-Serine (R00945, EC 2.1.2.1). Catalysed by glycine hydroxymethyltransferase: CP984_11845, CP984_12525, CP984_15095.
Prunasin => Mandelonitrile. Prunasin + H2O <=> Mandelonitrile + D-Glucose (R02558, EC 3.2.1.21). Catalysed by beta-glucosidase: CP984_28065; beta-glucosidase: CP984_26085, CP984_27480.
Amygdalin => Prunasin. Prunasin + D-Glucose <=> Amygdalin + H2O (R02985, EC 3.2.1.21). Catalysed by beta-glucosidase: CP984_28065; beta-glucosidase: CP984_26085, CP984_27480.
Lotaustralin => (2R)-2-Hydroxy-2-methylbutanenitrile. Lotaustralin + H2O <=> (2R)-2-Hydroxy-2-methylbutanenitrile + beta-D-Glucose (R10039, EC 3.2.1.21). Catalysed by beta-glucosidase: CP984_28065; beta-glucosidase: CP984_26085, CP984_27480.
Linamarin => Acetone cyanohydrin. Linamarin + H2O <=> Acetone cyanohydrin + beta-D-Glucose (R10040, EC 3.2.1.21). Catalysed by beta-glucosidase: CP984_28065; beta-glucosidase: CP984_26085, CP984_27480.

[Compounds on the reference map, across all species]
Ammonia; Glycine; L-Aspartate; L-Serine; L-Phenylalanine; L-Tyrosine; L-Cysteine; L-Asparagine; L-Valine; Glutamate; L-Isoleucine; Formamide; Mandelonitrile; Prunasin; Hydrogen cyanide; Alanine; Linamarin; 3-Cyano-L-alanine; Acetone cyanohydrin; N-Hydroxy-L-tyrosine; (E)-2-Methylpropanal oxime; (S)-4-Hydroxymandelonitrile; (E)-4-Hydroxyphenylacetaldoxime; Dhurrin; 3-Aminopropiononitrile; gamma-Glutamyl-beta-cyanoalanine; alpha-Aminopropiononitrile; gamma-Amino-gamma-cyanobutanoate; gamma-Glutamyl-beta-aminopropiononitrile; Amygdalin; Lotaustralin; N,N-Dihydroxy-L-tyrosine; Phenylacetonitrile; (Z)-Phenylacetaldehyde oxime; (2R)-2-Hydroxy-2-methylbutanenitrile; (E)-2-Methylbutanal oxime; N-Hydroxy-L-phenylalanine; (E)-Phenylacetaldoxime; N,N-Dihydroxy-L-phenylalanine; N-Hydroxy-L-isoleucine; N,N-Dihydroxy-L-isoleucine; (Z)-2-Methylbutanal oxime; N-Hydroxy-L-valine; N,N-Dihydroxy-L-valine; (Z)-2-Methylpropanal oxime

[Related pathways]
Alanine, aspartate and glutamate metabolism; Glycine, serine and threonine metabolism; Cysteine and methionine metabolism; Valine, leucine and isoleucine biosynthesis; Tyrosine metabolism; Phenylalanine metabolism; beta-Alanine metabolism; Selenocompound metabolism; D-Amino acid metabolism; Glutathione metabolism; Nitrogen metabolism
